L-threonine degradation via oxydo-reductase pathway in Flavobacterium laiguense

Class: Amino-acid degradation. Proteins placed by automatic annotation (unreviewed entries).

Sub-pathway: glycine from L-threonine
Step 2 of 2: glycine C-acetyltransferase (EC 2.3.1.29). Genes: kbl (DB891_00820, A0A2U1K1J2)
  glycine + acetyl-CoA = (2S)-2-amino-3-oxobutanoate + CoA [RHEA:20736]
